Acetoin degradation in Saccharomonospora glauca K62

Class: Ketone degradation. Proteins placed by automatic annotation (unreviewed entries).

Other members. Genes: SacglDRAFT_03118 (I1D4W0)
